# Histidine metabolism - Pyrenophora tritici-repentis
KEGG pathway ptrr00340
Organism: Pyrenophora tritici-repentis (Eukaryotes > Fungi > Ascomycetes > Dothideomycetes)
Projected from a reference pathway through KEGG orthologs, so not all of it need apply to this organism.
Class: Metabolism > Amino acid metabolism

[Histidine biosynthesis, PRPP => histidine (module M00026, complete in this genome)]
Step 1: 5-Phospho-alpha-D-ribose 1-diphosphate <=> 1-(5-Phospho-D-ribosyl)-ATP. 1-(5-Phospho-D-ribosyl)-ATP + Diphosphate <=> ATP + 5-Phospho-alpha-D-ribose 1-diphosphate (R01071, EC 2.4.2.17). Catalysed by ATP phosphoribosyltransferase: PtrM4_065670 (6341200).
Step 2: 1-(5-Phospho-D-ribosyl)-ATP => Phosphoribosyl-AMP. 1-(5-Phospho-D-ribosyl)-ATP + H2O <=> Phosphoribosyl-AMP + Diphosphate (R04035, EC 3.6.1.31). Catalysed by phosphoribosyl-ATP pyrophosphohydrolase / phosphoribosyl-AMP cyclohydrolase / histidinol dehydrogenase: PtrM4_115850 (6342900).
Step 3: Phosphoribosyl-AMP => 5-(5-Phospho-D-ribosylaminoformimino)-1-(5-phosphoribosyl)-imidazole-4-carboxamide. Phosphoribosyl-AMP + H2O <=> 5-(5-Phospho-D-ribosylaminoformimino)-1-(5-phosphoribosyl)-imidazole-4-carboxamide (R04037, EC 3.5.4.19). Catalysed by phosphoribosyl-ATP pyrophosphohydrolase / phosphoribosyl-AMP cyclohydrolase / histidinol dehydrogenase: PtrM4_115850.
Step 4: 5-(5-Phospho-D-ribosylaminoformimino)-1-(5-phosphoribosyl)-imidazole-4-carboxamide <=> N-(5'-Phospho-D-1'-ribulosylformimino)-5-amino-1-(5''-phospho-D-ribosyl)-4-imidazolecarboxamide (R04640, EC 5.3.1.16). Catalysed by phosphoribosylformimino-5-aminoimidazole carboxamide ribotide isomerase: PtrM4_015190 (6338753).
Step 5: N-(5'-Phospho-D-1'-ribulosylformimino)-5-amino-1-(5''-phospho-D-ribosyl)-4-imidazolecarboxamide => D-erythro-1-(Imidazol-4-yl)glycerol 3-phosphate. N-(5'-Phospho-D-1'-ribulosylformimino)-5-amino-1-(5''-phospho-D-ribosyl)-4-imidazolecarboxamide + L-Glutamine <=> D-erythro-1-(Imidazol-4-yl)glycerol 3-phosphate + 1-(5'-Phosphoribosyl)-5-amino-4-imidazolecarboxamide + L-Glutamate (R04558, EC 4.3.2.10). Catalysed by imidazole glycerol-phosphate synthase: PtrM4_028840 (6338963).
Step 6: D-erythro-1-(Imidazol-4-yl)glycerol 3-phosphate => 3-(Imidazol-4-yl)-2-oxopropyl phosphate. D-erythro-1-(Imidazol-4-yl)glycerol 3-phosphate <=> 3-(Imidazol-4-yl)-2-oxopropyl phosphate + H2O (R03457, EC 4.2.1.19). Catalysed by imidazoleglycerol-phosphate dehydratase: PtrM4_015520 (6338311).
Step 7: 3-(Imidazol-4-yl)-2-oxopropyl phosphate <=> L-Histidinol phosphate. L-Histidinol phosphate + 2-Oxoglutarate <=> 3-(Imidazol-4-yl)-2-oxopropyl phosphate + L-Glutamate (R03243, EC 2.6.1.9). Catalysed by histidinol-phosphate aminotransferase: PtrM4_060240 (6340700).
Step 8: L-Histidinol phosphate => L-Histidinol. L-Histidinol phosphate + H2O <=> L-Histidinol + Orthophosphate (R03013, EC 3.1.3.15). Catalysed by histidinol-phosphatase (PHP family): PtrM4_066800 (6341312).
Step 9: L-Histidinol => L-Histidinal. L-Histidinol + NAD+ <=> L-Histidinal + NADH + H+ (R03012, EC 1.1.1.23). Catalysed by phosphoribosyl-ATP pyrophosphohydrolase / phosphoribosyl-AMP cyclohydrolase / histidinol dehydrogenase: PtrM4_115850.
Step 10: L-Histidinal => L-Histidine. L-Histidinal + H2O + NAD+ <=> L-Histidine + NADH + H+ (R01163, EC 1.1.1.23). Catalysed by phosphoribosyl-ATP pyrophosphohydrolase / phosphoribosyl-AMP cyclohydrolase / histidinol dehydrogenase: PtrM4_115850.

[Ergothioneine biosynthesis, fungi, histidine => ergothioneine (module M01061, complete in this genome)]
Step 1: L-Histidine => Hercynine. L-Histidine + 3 S-Adenosyl-L-methionine + H+ <=> Hercynine + 3 S-Adenosyl-L-homocysteine (R01169, EC 2.1.1.44). Catalysed by L-histidine Nalpha-methyltransferase / hercynylcysteine S-oxide synthase: PtrM4_037250 (6347494).
Step 2: Hercynine => S-(Hercyn-2-yl)-L-cysteine S-oxide. Hercynine + L-Cysteine + Oxygen <=> S-(Hercyn-2-yl)-L-cysteine S-oxide + H2O (R11014, EC 1.21.3.10). Catalysed by L-histidine Nalpha-methyltransferase / hercynylcysteine S-oxide synthase: PtrM4_037250.
Step 3: S-(Hercyn-2-yl)-L-cysteine S-oxide => Ergothioneine. S-(Hercyn-2-yl)-L-cysteine S-oxide + Reduced acceptor <=> Ergothioneine + Pyruvate + Ammonia + Acceptor (R11023, EC 4.4.1.36). Catalysed by hercynylcysteine S-oxide lyase: PtrM4_121290 (6343342).

[Further reactions]
* Imidazole-4-acetaldehyde => Imidazole-4-acetate. Imidazole-4-acetaldehyde + NAD+ + H2O <=> Imidazole-4-acetate + NADH + H+ (R04065, EC 1.2.1.3). Catalysed by aldehyde dehydrogenase (NAD+): PtrM4_013040 (6338262), PtrM4_065050 (6341140), PtrM4_097130 (6341840), PtrM4_092270 (6342285), PtrM4_042680 (6345392), PtrM4_076110 (6348582), PtrM4_113320 (6350471).
* Carnosine => beta-Alanyl-N(pi)-methyl-L-histidine. S-Adenosyl-L-methionine + Carnosine <=> S-Adenosyl-L-homocysteine + beta-Alanyl-N(pi)-methyl-L-histidine (R02144, EC 2.1.1.22). Catalysed by carnosine N-methyltransferase: PtrM4_077510 (6348708).

[Modules complete in this genome]
* Histidine biosynthesis, PRPP => histidine (M00026)
* Ergothioneine biosynthesis, fungi, histidine => ergothioneine (M01061)
